Pyridoxine 5'-phosphate biosynthesis in Denitratisoma oestradiolicum

Class: Cofactor biosynthesis. Proteins placed by automatic annotation (unreviewed entries).

Sub-pathway: pyridoxine 5'-phosphate from D-erythrose 4-phosphate
Step 3 of 5: phosphoserine transaminase (EC 2.6.1.52). Genes: serC (DENOEST_2807, A0A6S6YBG5)
  4-(phosphooxy)-L-threonine + 2-oxoglutarate = (R)-3-hydroxy-2-oxo-4-phosphooxybutanoate + L-glutamate [RHEA:16573]
  O-phospho-L-serine + 2-oxoglutarate = 3-phosphooxypyruvate + L-glutamate [RHEA:14329]
Step 4 of 5: 4-hydroxythreonine-4-phosphate dehydrogenase (EC 1.1.1.262). Genes: pdxA (DENOEST_2842, A0A6S6XZV4)
  4-(phosphooxy)-L-threonine + NAD(+) = 3-amino-2-oxopropyl phosphate + CO2 + NADH [RHEA:32275]
Step 5 of 5: pyridoxine 5'-phosphate synthase (EC 2.6.99.2). Genes: pdxJ (DENOEST_2190, A0A6S6XTM7)
  3-amino-2-oxopropyl phosphate + 1-deoxy-D-xylulose 5-phosphate = pyridoxine 5'-phosphate + phosphate + 2 H2O + H(+) [RHEA:15265]
